Polyketide sugar unit biosynthesis - Burkholderia cenocepacia H111
KEGG pathway bceo00523
Organism: Burkholderia cenocepacia H111 (Prokaryotes > Bacteria > Betaproteobacteria > Burkholderia)
Derived from the reference map by orthology, which does not show that the pathway is active here.
Class: Metabolism > Metabolism of terpenoids and polyketides

dTDP-L-Rha biosynthesis, Glc-1P => dTDP-L-Rha (module M00793, complete in this genome):
Step 1: D-Glucose 1-phosphate => dTDP-glucose. dTTP + D-Glucose 1-phosphate <=> Diphosphate + dTDP-glucose (R02328, EC 2.7.7.24). Catalysed by glucose-1-phosphate thymidylyltransferase: rmlA (I35_0730).
Step 2: dTDP-glucose => dTDP-4-oxo-6-deoxy-D-glucose. dTDP-glucose <=> dTDP-4-oxo-6-deoxy-D-glucose + H2O (R06513, EC 4.2.1.46). Catalysed by dTDP-glucose 4,6-dehydratase: rmlB (I35_0729).
Step 3: dTDP-4-oxo-6-deoxy-D-glucose <=> dTDP-4-dehydro-beta-L-rhamnose (R06514, EC 5.1.3.13). Catalysed by dTDP-4-dehydrorhamnose 3,5-epimerase: rmlC (I35_0731).
Step 4: dTDP-4-dehydro-beta-L-rhamnose => dTDP-L-rhamnose. dTDP-L-rhamnose + NADP+ <=> dTDP-4-dehydro-beta-L-rhamnose + NADPH + H+ (R02777, EC 1.1.1.133). Catalysed by dTDP-4-dehydrorhamnose reductase: I35_0732, I35_7102.

Modules complete in this genome:
dTDP-L-Rha biosynthesis, Glc-1P => dTDP-L-Rha (M00793)
